# Radx
Organism: Rattus norvegicus (translated from human by orthology)
Identifier: B2GV47
Protein name: RPA-related protein RADX

Regulation collected from pathway and interaction resources:
Binding partners, no direction known: Mlh1 [HINT, HuRI, IntAct; PMID 27229929, 21516116, 25416956, 31515488, 32296183]